# Phytohormone action > abscisic acid > biosynthesis > neoxanthin biosynthesis cofactor (NXD1)

Organism: Ananas comosus
Source: MapMan bin assignment (PLAZA 5.0)

Genes assigned to this bin (1):
- Aco014495

Identifier: 11.1.1.3
Parent bin: Phytohormone action > abscisic acid > biosynthesis
